Pathway: O-Antigen nucleotide sugar biosynthesis - Helicobacter bizzozeronii
KEGG pathway hbi00541
Organism: Helicobacter bizzozeronii (Prokaryotes > Bacteria > Campylobacterota > Helicobacter)
The steps and any description are KEGG's general ones. This genome's genes are matched to them by orthology.
Class: Metabolism > Glycan biosynthesis and metabolism

[CMP-Pse5Ac7Ac biosynthesis, UDP-GlcNAc => CMP-Pse5Ac7Ac (module M01007, complete in this genome)]
1. UDP-N-acetyl-alpha-D-glucosamine => UDP-2-acetamido-2,6-dideoxy-beta-L-arabino-hexos-4-ulose. UDP-N-acetyl-alpha-D-glucosamine <=> UDP-2-acetamido-2,6-dideoxy-beta-L-arabino-hexos-4-ulose + H2O (R09697, EC 4.2.1.115). Catalysed by UDP-N-acetylglucosamine 4,6-dehydratase: HBZC1_08130.
2. UDP-2-acetamido-2,6-dideoxy-beta-L-arabino-hexos-4-ulose => UDP-4-amino-4,6-dideoxy-N-acetyl-beta-L-altrosamine. UDP-4-amino-4,6-dideoxy-N-acetyl-beta-L-altrosamine + 2-Oxoglutarate <=> UDP-2-acetamido-2,6-dideoxy-beta-L-arabino-hexos-4-ulose + L-Glutamate (R09825, EC 2.6.1.92). Catalysed by UDP-4-amino-4,6-dideoxy-L-N-acetyl-beta-L-altrosamine transaminase: HBZC1_14300.
3. UDP-4-amino-4,6-dideoxy-N-acetyl-beta-L-altrosamine => UDP-2,4-bis(acetamido)-2,4,6-trideoxy-beta-L-altropyranose. UDP-4-amino-4,6-dideoxy-N-acetyl-beta-L-altrosamine + Acetyl-CoA <=> UDP-2,4-bis(acetamido)-2,4,6-trideoxy-beta-L-altropyranose + CoA (R09842, EC 2.3.1.202). Catalysed by UDP-4-amino-4,6-dideoxy-N-acetyl-beta-L-altrosamine N-acetyltransferase: HBZC1_10960.
4. UDP-2,4-bis(acetamido)-2,4,6-trideoxy-beta-L-altropyranose => 2,4-Bis(acetamido)-2,4,6-trideoxy-beta-L-altropyranose. UDP-2,4-bis(acetamido)-2,4,6-trideoxy-beta-L-altropyranose + H2O <=> 2,4-Bis(acetamido)-2,4,6-trideoxy-beta-L-altropyranose + UDP (R09834, EC 3.6.1.57). Catalysed by UDP-2,4-diacetamido-2,4,6-trideoxy-beta-L-altropyranose hydrolase: HBZC1_10950.
5. 2,4-Bis(acetamido)-2,4,6-trideoxy-beta-L-altropyranose => Pseudaminic acid. 2,4-Bis(acetamido)-2,4,6-trideoxy-beta-L-altropyranose + Phosphoenolpyruvate + H2O <=> Pseudaminic acid + Orthophosphate (R09841, EC 2.5.1.97). Catalysed by pseudaminic acid synthase: HBZC1_10970.
6. Pseudaminic acid => CMP-pseudaminic acid. Pseudaminic acid + CTP <=> CMP-pseudaminic acid + Diphosphate (R09843, EC 2.7.7.81). Catalysed by pseudaminic acid cytidylyltransferase: HBZC1_10930.

[UDP-ManNAc3NAcA biosynthesis, UDP-GlcNAc => UDP-ManNAc3NAcA (module M01035, complete in this genome)]
1. UDP-N-acetyl-alpha-D-glucosamine => UDP-N-acetyl-2-amino-2-deoxy-D-glucuronate. UDP-N-acetyl-alpha-D-glucosamine + 2 NAD+ + H2O <=> UDP-N-acetyl-2-amino-2-deoxy-D-glucuronate + 2 NADH + 2 H+ (R00421, EC 1.1.1.136). Catalysed by UDP-N-acetyl-D-glucosamine/UDP-N-acetyl-D-galactosamine dehydrogenase: HBZC1_15170.
2. UDP-N-acetyl-2-amino-2-deoxy-D-glucuronate => UDP-2-acetamido-2-deoxy-alpha-D-ribo-hex-3-uluronate. UDP-N-acetyl-2-amino-2-deoxy-D-glucuronate + NAD+ <=> UDP-2-acetamido-2-deoxy-alpha-D-ribo-hex-3-uluronate + NADH + H+ (R10140, EC 1.1.1.335). Catalysed by UDP-N-acetyl-2-amino-2-deoxyglucuronate dehydrogenase: HBZC1_15200.
3. UDP-2-acetamido-2-deoxy-alpha-D-ribo-hex-3-uluronate => UDP-2-acetamido-3-amino-2,3-dideoxy-alpha-D-glucuronate. UDP-2-acetamido-2-deoxy-alpha-D-ribo-hex-3-uluronate + L-Glutamate <=> UDP-2-acetamido-3-amino-2,3-dideoxy-alpha-D-glucuronate + 2-Oxoglutarate (R10141, EC 2.6.1.98). Catalysed by UDP-2-acetamido-2-deoxy-ribo-hexuluronate aminotransferase: HBZC1_15180.
4. UDP-2-acetamido-3-amino-2,3-dideoxy-alpha-D-glucuronate => UDP-2,3-diacetamido-2,3-dideoxy-alpha-D-glucuronate. Acetyl-CoA + UDP-2-acetamido-3-amino-2,3-dideoxy-alpha-D-glucuronate <=> CoA + UDP-2,3-diacetamido-2,3-dideoxy-alpha-D-glucuronate (R10100, EC 2.3.1.201). Catalysed by UDP-2-acetamido-3-amino-2,3-dideoxy-glucuronate N-acetyltransferase: HBZC1_15190.
5. UDP-2,3-diacetamido-2,3-dideoxy-alpha-D-glucuronate <=> UDP-2,3-diacetamido-2,3-dideoxy-alpha-D-mannuronate (R09600, EC 5.1.3.23). Catalysed by UDP-GlcNAc3NAcA epimerase: HBZC1_15210.

[GDP-L-Fuc biosynthesis, GDP-Man => GDP-L-Fuc (module M01016, complete in this genome)]
1. GDP-mannose => GDP-4-dehydro-6-deoxy-D-mannose. GDP-mannose <=> GDP-4-dehydro-6-deoxy-D-mannose + H2O (R00888, EC 4.2.1.47). Catalysed by GDPmannose 4,6-dehydratase: HBZC1_04240.
2. GDP-4-dehydro-6-deoxy-D-mannose => GDP-L-fucose. GDP-L-fucose + NADP+ <=> GDP-4-dehydro-6-deoxy-D-mannose + NADPH + H+ (R05692, EC 1.1.1.271). Catalysed by GDP-L-fucose synthase: HBZC1_01450.

[Further reactions]
UDP-N-acetyl-alpha-D-glucosamine => N-Acetyl-D-mannosamine. UDP-N-acetyl-alpha-D-glucosamine + H2O <=> N-Acetyl-D-mannosamine + UDP (R00414, EC 3.2.1.183). Catalysed by UDP-N-acetylglucosamine 2-epimerase (hydrolysing): HBZC1_02540.
UDP-N-acetyl-D-galactosamine => UDP-N-acetyl-D-galactosaminuronic acid. UDP-N-acetyl-D-galactosamine + 2 NAD+ + H2O <=> UDP-N-acetyl-D-galactosaminuronic acid + 2 NADH + 2 H+ (R06894, EC 1.1.1.-). Catalysed by UDP-N-acetyl-D-glucosamine/UDP-N-acetyl-D-galactosamine dehydrogenase: HBZC1_15170.
D-Mannose 1-phosphate <=> GDP-mannose. GTP + D-Mannose 1-phosphate <=> Diphosphate + GDP-mannose (R00885, EC 2.7.7.13). Catalysed by mannose-1-phosphate guanylyltransferase: HBZC1_04230.
D-Glucose 1-phosphate <=> UDP-glucose. UTP + D-Glucose 1-phosphate <=> Diphosphate + UDP-glucose (R00289, EC 2.7.7.9). Catalysed by UTP--glucose-1-phosphate uridylyltransferase: HBZC1_05170.
N-Acetyl-alpha-D-glucosamine 1-phosphate => UDP-N-acetyl-alpha-D-glucosamine. UTP + N-Acetyl-alpha-D-glucosamine 1-phosphate <=> Diphosphate + UDP-N-acetyl-alpha-D-glucosamine (R00416, EC 2.7.7.23). Catalysed by bifunctional UDP-N-acetylglucosamine pyrophosphorylase / glucosamine-1-phosphate N-acetyltransferase: HBZC1_14100.

[Other genes on the map]
HBZC1_15580: UDP-glucose 4-epimerase [K01784; EC 5.1.3.2]

[Modules complete in this genome]
CMP-KDO biosynthesis, ribulose-5P => CMP-KDO (M00063)
ADP-LDmanHep biosynthesis, sedoheptulose-7P => ADP-LDmanHep (M00064)
GDP-L-Fuc biosynthesis, GDP-Man => GDP-L-Fuc (M01016)
UDP-ManNAc3NAcA biosynthesis, UDP-GlcNAc => UDP-ManNAc3NAcA (M01035)
CMP-Pse5Ac7Ac biosynthesis, UDP-GlcNAc => CMP-Pse5Ac7Ac (M01007)
